4-amino-4-deoxy-beta-L-arabinose-lipid A biosynthesis in Kluyvera genomosp. 2

Class: Lipopolysaccharide metabolism. Proteins placed by automatic annotation (unreviewed entries).

Other members. Genes: arnT (C8256_05975, A0A2T2Y5R0)
